One subsystem of AGORA2 Bacteroides fragilis ERR2221134, a genome-scale metabolic model of Bacteroides fragilis ERR2221134, version 2.01: 4 reactions and 7 genes.

- L-alanine + H+ + Pimeloyl-CoA <=> 8-Amino-7-oxononanoate + CO2 + CoA in the cytosol. 8-amino-7-oxononanoate synthase (EC 2.3.1.47), encoded by ERR2221134.contigs.RAST.CDS.1198.
- 8-Amino-7-oxononanoate + S-Adenosyl-L-methionine <=> S-Adenosyl-4-methylthio-2-oxobutanoate + 7,8-Diaminononanoate in the cytosol. adenosylmethionine-8-amino-7-oxononanoate transaminase (EC 2.6.1.62), encoded by ERR2221134.contigs.RAST.CDS.1197.
- ATP + CO2 + 7,8-Diaminononanoate => ADP + Dethiobiotin + 3 H+ + phosphate in the cytosol. dethiobiotin synthase (EC 6.3.3.3), encoded by ERR2221134.contigs.RAST.CDS.1200.
- Holocarboxylase (biotin covalent bound to Lys residue of apoC) + ATP + Bicarbonate => ADP + Carboxybiotin-carboxyl-carrier protein + H+ + phosphate in the cytosol. biotin-carboxyl-carrier-protein:carbon-dioxide ligase (ADP-forming), encoded by unknown gene and (ERR2221134.contigs.RAST.CDS.1188 or ERR2221134.contigs.RAST.CDS.2854) and (ERR2221134.contigs.RAST.CDS.1189 or ERR2221134.contigs.RAST.CDS.2855) and unknown gene.

Genes: ERR2221134.contigs.RAST.CDS.1197, ERR2221134.contigs.RAST.CDS.1198, ERR2221134.contigs.RAST.CDS.1188, ERR2221134.contigs.RAST.CDS.2854, ERR2221134.contigs.RAST.CDS.1189, ERR2221134.contigs.RAST.CDS.2855, ERR2221134.contigs.RAST.CDS.1200

Subsystem: Biotin metabolism